A KEGG organism pathway
Organism: Scophthalmus maximus (turbot) (Eukaryotes > Animals > Fishes > other Teleostei)
Projected from a reference pathway through KEGG orthologs, so not all of it need apply to this organism.

Interactions and regulation (reference wiring, genes placed by orthology):
- Key: -> activation, -| inhibition, => induced expression, =| repressed expression, --- binding, -+- dissociation, ..> indirect effect, -/- lost interaction, ... state change.
- rspo1 group (rspo1, rspo4, rspo2, rspo3, 118289810 [RSPO3]) is linked to lgr4/lgr6/118287648 [LGR5] (relation type not given)
- rspo1 group -| 118300548 [RNF43]; znrf3
- znrf3 -| fzd2 group (fzd2, fzd3a, fzd4, fzd5, fzd8a, fzd6, fzd1, fzd9b, fzd10, 118301934 [FZD3], 118311411 [FZD5_8], 118282635 [FZD1_7])
- fzd2 group ..> dvl2
- dvl2 -| gsk3ba
- dvl2 --- csnk2a2b group (csnk2a2b, csnk2b, 118302761 [CSNK2A], 118309397 [CSNK2A], 118302815 [CSNK2B])
- gsk3ba --- 118284695 [FRAT2]
- gsk3ba -| ctnnb1/118292045 [CTNNB1] (phosphorylation)
- 118284695 [FRAT2] --- dvl2
- ctnnb1/118292045 [CTNNB1] -> tcf7 group (tcf7, tcf7l1b, tcf7l2, lef1, 118284957 [TCF7L1])
- tcf7 group => myca/mych/118311397 [MYC]; june/jun/118310771 [JUN]; ccnd1 group (ccnd1, ccndx, ccnd2a, ccnd3, 118314882 [CCND1], 118288503 [CCND2]); ppardb
- 118300548 [RNF43] -| fzd2 group
- 118316990 [PORCN]/118317438 [PORCN] -> wnt2ba group (wnt2ba, wnt2, wnt3, wnt3a, wnt4, wnt4b, wnt5b, wnt5a, wnt6b, wnt7ba, wnt7aa, wnt7bb, wnt7ab, wnt9b, wnt9a, wnt10a, wnt10b, wnt11, wnt16, wnt1, 118316703 [WNT2])
- wnt2ba group -> fzd2 group; lrp6/lrp5
- lrp6/lrp5 --- fzd2 group
- dand5 -| wnt2ba group
- notum1a/notum1b/notum2 -| wnt2ba group
- serpinf1 -| lrp6/lrp5
- sfrp1a group (sfrp1a, sfrp2l, sfrp2, frzb, sfrp5) -| wnt2ba group; fzd2 group
- cxxc4/118320398 [IDAX] -| dvl2
- prkacaa group (prkacaa, prkacbb, prkacab, prkacba) --- psen1
- prkacaa group -| gsk3ba
- prkacaa group phosphorylates ctnnb1/118292045 [CTNNB1]
- psen1 -> ctnnb1/118292045 [CTNNB1]
- csnk1a1 --- axin1/118312550 [AXIN1]/118312728 [AXIN2]; ctnnb1/118292045 [CTNNB1]
- axin1/118312550 [AXIN1]/118312728 [AXIN2] --- csnk1e/118288586 [CSNK1E]; dvl2; gsk3ba; apc/apc2; ctnnb1/118292045 [CTNNB1]
- apc/apc2 --- ctnnb1/118292045 [CTNNB1]; dvl2
- lzts2a/118287591 [LZTS2] -| ctnnb1/118292045 [CTNNB1]
- map3k7 phosphorylates nlk1/nlk2
- nlk1/nlk2 -| tcf7 group (phosphorylation)
- sirt1 -| ctnnb1/118292045 [CTNNB1]
- chd8 -| ctnnb1/118292045 [CTNNB1]
- ruvbl1 --- tcf7 group; ctnnb1/118292045 [CTNNB1]
- smad4a group (smad4a, smad10a, 118285476 [SMAD4], 118314169 [SMAD4]) -> tcf7 group
- ep300a group (ep300a, crebbpb, ep300b, crebbpa) --- tcf7 group
- sost -| lrp6/lrp5
- bambia -> lrp6/lrp5; fzd2 group (binding/association)
- bambia -> dvl2
- apcdd1l/118311409 [APCDD1] -| wnt2ba group; lrp6/lrp5
- nkd2b/nkd1 -> dvl2
- nkd2b/nkd1 -| dvl2
- dvl2 ..> rac1b group (rac1b, rac3b, rac3a, 118288140 [RAC1], 118313172 [RAC2])
- dvl2 --- vangl2/118282922 [VANGL]/118284192 [VANGL]; prickle1b group (prickle1b, prickle2b, prickle1a, prickle3, 118316483 [PRICKLE])
- prickle1b group --- vangl2/118282922 [VANGL]/118284192 [VANGL]
- rac1b group -> mapk8a group (mapk8a, mapk10, mapk8b, mapk9)
- senp2 -| dvl2
- tp53 ..> siah1
- siah1 --- cacybp; ctnnb1/118292045 [CTNNB1]
- cacybp --- skp1
- skp1 --- tbl1x/tbl1xr1b/118317927 [TBL1]
- tbl1x/tbl1xr1b/118317927 [TBL1] --- apc/apc2
- tbl1x/tbl1xr1b/118317927 [TBL1] ubiquitinates ctnnb1/118292045 [CTNNB1]
- apc/apc2 --- skp1
- fbxw11a ubiquitinates ctnnb1/118292045 [CTNNB1]
- fbxw11a --- skp1
- skp1 --- 118291306 [CUL1]
- 118291306 [CUL1] --- rbx1
- sox17 -| tcf7 group
- ctbp2a group (ctbp2a, ctbp1, 118288021 [CTBP], 118319188 [CTBP]) -| tcf7 group
- 118314225 [GRO] -| tcf7 group
- ctnnd2a/ctnnd2b -| tcf7 group
- rhoca group (rhoca, rhoab, 118309280 [RHOA], 118316432 [RHOA], 118316719 [RHOA], 118316720 [RHOA]) ..> mapk8a group
- rhoca group -+- daam1a/daam2/118290289 [DAAM]
- rhoca group -> rock2a/118290327 [ROCK2]
- daam1a/daam2/118290289 [DAAM] --- dvl2
- wnt11 -> fzd2 group
- fzd2 group --- gpc4; ror1/ror2; ryk
- invs --- dvl2
- wnt5b/wnt5a -> fzd2 group
- fzd2 group ..> plcb2 group (plcb2, plcb1l, plcb3, 118283477 [PLCB], 118290191 [PLCB])
- plcb2 group is linked to camk2a group (camk2a, camk2b2, camk2d1, camk2d2, camk2b1, 118287871 [CAMK2]), ppp3ccb group (ppp3ccb, ppp3ca, ppp3cca, ppp3cb, ppp3r1b, 118300011 [PPP3C], 118283736 [PPP3R]) and prkcab group (prkcab, prkcaa, prkcg, 118288691 [PRKCB], 118312926 [PRKCB]) via Calcium cation
- ppp3ccb group dephosphorylates nfatc1 group (nfatc1, nfatc2a, nfatc3a, nfatc3b, nfatc4, 118312504 [NFATC1], 118309132 [NFATC2])

Genes:
- 118316990: protein-serine O-palmitoleoyltransferase porcupine-like isoform X1 [K00181; EC 2.3.1.250]
- 118317438: protein-serine O-palmitoleoyltransferase porcupine-like isoform X1 [K00181; EC 2.3.1.250]
- wnt2ba (118309299): wingless-type MMTV integration site family, member 2 [K00182]
- wnt2 (118314815): wingless-type MMTV integration site family, member 2 [K00182]
- 118316703: wingless-type MMTV integration site family, member 2 [K00182]
- wnt3 (118287310): wingless-type MMTV integration site family, member 3 [K00312]
- wnt3a (118311639): wingless-type MMTV integration site family, member 3 [K00312]
- wnt4 (118309963): wingless-type MMTV integration site family, member 4 [K00408]
- wnt4b (118315287): wingless-type MMTV integration site family, member 4 [K00408]
- wnt5b (118287140): wingless-type MMTV integration site family, member 5 [K00444]
- wnt5a (118317074): wingless-type MMTV integration site family, member 5 [K00444]
- wnt6b (118282986): wingless-type MMTV integration site family, member 6 [K00445]
- wnt7ba (118288488): wingless-type MMTV integration site family, member 7 [K00572]
- wnt7aa (118309932): wingless-type MMTV integration site family, member 7 [K00572]
- wnt7bb (118315704): wingless-type MMTV integration site family, member 7 [K00572]
- wnt7ab (118316848): wingless-type MMTV integration site family, member 7 [K00572]
- wnt9b (118289309): wingless-type MMTV integration site family, member 9 [K01064]
- wnt9a (118311393): wingless-type MMTV integration site family, member 9 [K01064]
- wnt10a (118283074): wingless-type MMTV integration site family, member 10 [K01357]
- wnt10b (124849331): wingless-type MMTV integration site family, member 10 [K01357]
- wnt11 (118301423): wingless-type MMTV integration site family, member 11 [K01384]
- wnt16 (118317785): wingless-type MMTV integration site family, member 16 [K01558]
- dand5 (118312933): cerberus 1 [K01645]
- apc (118284967): adenomatous polyposis coli protein [K02085]
- apc2 (118318043): adenomatous polyposis coli protein 2 [K02085]
- 118292045: catenin beta 1 [K02105]
- ctnnb1 (118316252): catenin beta 1 [K02105]
- axin1 (118289216): axin 1 [K02157]
- 118312550: axin 1 [K02157]
- sfrp1a (118314338): secreted frizzled-related protein 1 [K02166]
- sfrp2l (118299698): secreted frizzled-related protein 2 [K02176]
- sfrp2 (118313134): secreted frizzled-related protein 2 [K02176]
- sfrp5 (118284100): secreted frizzled-related protein 5 [K02222]
- fzd2 (118288194): frizzled 2 [K02235]
- fzd3a (118289775): frizzled 3 [K02329]
- 118301934: frizzled 3 [K02329]
- dvl2 (118289375): segment polarity protein dishevelled homolog DVL-2 isoform X1 [K02353]
- fzd4 (118299564): frizzled 4 [K02354]
- fzd5 (118283191): frizzled 5/8 [K02375]
- fzd8a (118291396): frizzled 5/8 [K02375]
- 118311411: frizzled 5/8 [K02375]
- fzd6 (118302987): frizzled 6 [K02376]
- 118282635: frizzled 1/7 [K02432]
- fzd1 (118301247): frizzled 1/7 [K02432]
- tcf7 (118300136): transcription factor 7 isoform X1 [K02620]
- prkcab (118288352): protein kinase C alpha type isoform X1 [K02677; EC 2.7.11.13]
- prkcaa (118312253): protein kinase C, alpha, a isoform X1 [K02677; EC 2.7.11.13]
- fzd9b (118299671): frizzled 9/10 [K02842]
- fzd10 (118314485): frizzled 9/10 [K02842]
- lrp6 (118285990): low-density lipoprotein receptor-related protein 6 isoform X1 [K03068]
- lrp5 (118315156): low-density lipoprotein receptor-related protein 5 [K03068]
- gsk3ba (118320556): glycogen synthase kinase-3 beta isoform X1 [K03083; EC 2.7.11.26]
- skp1 (118300137): S-phase kinase-associated protein 1 [K03094]
- 118284695: frequently rearranged in advanced T-cell lymphomas 2 [K03096]
- 118302761: casein kinase II subunit alpha [K03097; EC 2.7.11.1]
- 118309397: casein kinase II subunit alpha isoform X1 [K03097; EC 2.7.11.1]
- csnk2a2b (118315695): casein kinase II subunit alpha' [K03097; EC 2.7.11.1]
- csnk2b (118292531): casein kinase II subunit beta [K03115]
- 118302815: casein kinase II subunit beta [K03115]
- wnt1 (118316371): wingless-type MMTV integration site family, member 1 [K03209]
- nkd2b (118285909): naked cuticle [K03213]
- nkd1 (118302968): naked cuticle [K03213]
- cxxc4 (118313220): CXXC-type zinc finger protein 4 [K03344]
- 118320398: CXXC-type zinc finger protein 5-like [K03344]
- senp2 (118285883): sentrin-specific protease 2 isoform X1 [K03345; EC 3.4.22.68]
- 118291306: cullin-1 [K03347]
- fbxw11a (118319176): F-box and WD repeat domain-containing 11-A isoform X1 [K03362]
- rbx1 (118289065): E3 ubiquitin-protein ligase RBX1 [K03868; EC 2.3.2.32]
- 118287648: leucine-rich repeat-containing G protein-coupled receptor 5 [K04308]
- lgr4 (118302073): leucine-rich repeat-containing G protein-coupled receptor 4 [K04309]
- prkacaa (118288236): protein kinase, cAMP-dependent, catalytic, alpha, genome duplicate a isoform X1 [K04345; EC 2.7.11.11]
- prkacbb (118311088): protein kinase, cAMP-dependent, catalytic, beta b [K04345; EC 2.7.11.11]
- prkacab (118311924): cAMP-dependent protein kinase catalytic subunit alpha [K04345; EC 2.7.11.11]
- prkacba (118318101): protein kinase, cAMP-dependent, catalytic, beta a isoform X2 [K04345; EC 2.7.11.11]
- ppp3ccb (118284844): protein phosphatase 3, catalytic subunit, gamma isozyme, b isoform X1 [K04348; EC 3.1.3.16]
- 118300011: serine/threonine-protein phosphatase 2B catalytic subunit alpha isoform isoform X1 [K04348; EC 3.1.3.16]
- ppp3ca (118301412): serine/threonine-protein phosphatase 2B catalytic subunit alpha isoform isoform X1 [K04348; EC 3.1.3.16]
- ppp3cca (118313876): protein phosphatase 3, catalytic subunit, gamma isozyme, a isoform X1 [K04348; EC 3.1.3.16]
- ppp3cb (118319654): serine/threonine-protein phosphatase 2B catalytic subunit beta isoform isoform X1 [K04348; EC 3.1.3.16]
- myca (118287792): transcriptional regulator Myc-A isoform X1 [K04377]
- mych (118308779): myelocytomatosis oncogene homolog isoform X1 [K04377]
- 118311397: transcriptional regulator Myc-B-like isoform X1 [K04377]
- 118312728: axin-2 [K04385]
- 118288140: ras-related C3 botulinum toxin substrate 1 [K04392]
- rac1b (118288204): ras-related C3 botulinum toxin substrate 1b [K04392]
- map3k7 (118289714): mitogen-activated protein kinase kinase kinase 7 isoform X1 [K04427; EC 2.7.11.25]
- mapk8a (118283666): mitogen-activated protein kinase 8 isoform X1 [K04440; EC 2.7.11.24]
- mapk10 (118284873): mitogen-activated protein kinase 10 isoform X1 [K04440; EC 2.7.11.24]
- mapk8b (118287284): LOW QUALITY PROTEIN: mitogen-activated protein kinase 8 [K04440; EC 2.7.11.24]
- mapk9 (118319561): mitogen-activated protein kinase 9 isoform X1 [K04440; EC 2.7.11.24]
- nfatc1 (118292382): nuclear factor of activated T-cells, cytoplasmic 1 [K04446]
- 118312504: nuclear factor of activated T-cells, cytoplasmic 1-like isoform X1 [K04446]
- june (118285340): junE proto-oncogene, AP-1 transcription factor subunit [K04448]
- 118310771: transcription factor Jun-like [K04448]
- jun (118317957): transcription factor AP-1 [K04448]
- tp53 (118320602): cellular tumor antigen p53 [K04451]
- nlk1 (118289125): nemo-like kinase, type 1 [K04468; EC 2.7.11.24]
- nlk2 (118299255): serine/threonine-protein kinase NLK [K04468; EC 2.7.11.24]
- 118284957: transcription factor 7-like 1-B [K04490]
- tcf7l1b (118314250): transcription factor 7-like 1-B isoform X1 [K04490]
- tcf7l2 (118287728): transcription factor 7-like 2 isoform X2 [K04491]
- lef1 (118311848): lymphoid enhancer-binding factor 1 isoform X1 [K04492]
- chd8 (118311188): chromodomain helicase DNA binding protein 8 [K04494; EC 5.6.2.-]
- sox17 (118288028): transcription factor SOX-17 [K04495]
- ctbp2a (118283541): C-terminal-binding protein 2a isoform X1 [K04496; EC 1.1.1.428]
- 118288021: uncharacterized protein LOC118288021 isoform X1 [K04496; EC 1.1.1.428]
- 118319188: C-terminal-binding protein 1 isoform X1 [K04496; EC 1.1.1.428]
- ctbp1 (118319635): C-terminal-binding protein 1 isoform X1 [K04496; EC 1.1.1.428]
- 118314225: transducin-like enhancer protein 1 isoform X1 [K04497]
- ep300a (118287257): histone acetyltransferase p300 isoform X1 [K04498; EC 2.3.1.48]
- crebbpb (118288286): CREB binding protein b isoform X1 [K04498; EC 2.3.1.48]
- ep300b (118289066): histone acetyltransferase p300 [K04498; EC 2.3.1.48]
- crebbpa (118312150): CREB-binding protein isoform X1 [K04498; EC 2.3.1.48]
- ruvbl1 (118309683): ruvB-like 1 [K04499; EC 5.6.2.4]
- smad4a (118284760): mothers against decapentaplegic homolog 4a isoform X1 [K04501]
- 118285476: mothers against decapentaplegic homolog 4-like [K04501]
- smad10a (118310429): mothers against decapentaplegic homolog 4 isoform X1 [K04501]
- 118314169: mothers against decapentaplegic homolog 4 [K04501]
- ccnd1 (118302431): G1/S-specific cyclin-D1 [K04503]
- 118314882: G1/S-specific cyclin-D1-like [K04503]
- ppardb (118316218): peroxisome proliferator-activated receptor delta b [K04504]
- psen1 (118286307): presenilin-1 [K04505; EC 3.4.23.-]
- siah1 (118315128): E3 ubiquitin-protein ligase Siah1 isoform X1 [K04506; EC 2.3.2.27]
- cacybp (118310511): calcyclin binding protein [K04507]
- tbl1x (118283087): transducin (beta)-like 1 [K04508]
- tbl1xr1b (118311045): transducin (beta)-like 1 [K04508]
- 118317927: transducin (beta)-like 1 [K04508]
- 118282922: vang-like protein 1 [K04510]
- 118284192: vang-like protein 2 isoform X1 [K04510]
- vangl2 (118310688): vang-like protein 2 [K04510]
- prickle1b (118282649): prickle [K04511]
- prickle2b (118309673): prickle [K04511]
- prickle1a (118315450): prickle [K04511]
- 118316483: prickle [K04511]
- prickle3 (118316682): prickle [K04511]
- daam1a (118286073): disheveled-associated activator of morphogenesis 1 isoform X1 [K04512]
- daam2 (118286136): disheveled-associated activator of morphogenesis 2 isoform X1 [K04512]
- 118290289: disheveled-associated activator of morphogenesis 1 isoform X1 [K04512]
- 118309280: transforming protein RhoA [K04513]
- rhoca (118309460): ras homolog family member Ca [K04513]
- 118316432: rho-related GTP-binding protein RhoA-C isoform X1 [K04513]
- rhoab (118316667): rho-related GTP-binding protein RhoA-B [K04513]
- 118316719: rho-related GTP-binding protein RhoA-D [K04513]
- 118316720: rho-related GTP-binding protein RhoA-C-like [K04513]
- 118287871: calcium/calmodulin-dependent protein kinase type II subunit gamma isoform X1 [K04515; EC 2.7.11.17]
- camk2a (118300940): calcium/calmodulin-dependent protein kinase type II subunit alpha isoform X1 [K04515; EC 2.7.11.17]
- camk2b2 (118301077): calcium/calmodulin-dependent protein kinase type II subunit beta isoform X1 [K04515; EC 2.7.11.17]
- camk2d1 (118301123): calcium/calmodulin-dependent protein kinase type II delta 1 chain isoform X1 [K04515; EC 2.7.11.17]
- camk2d2 (118313122): calcium/calmodulin-dependent protein kinase type II delta 2 chain isoform X1 [K04515; EC 2.7.11.17]
- camk2b1 (118313654): calcium/calmodulin-dependent protein kinase (CaM kinase) II beta 1 isoform X2 [K04515; EC 2.7.11.17]
- celsr1a (118287078): cadherin EGF LAG seven-pass G-type receptor 1 isoform X4 [K04600]
- celsr2 (118309250): cadherin EGF LAG seven-pass G-type receptor 2 isoform X1 [K04601]
- celsr3 (118317526): cadherin EGF LAG seven-pass G-type receptor 3 [K04602]
- ror1 (118318599): inactive tyrosine-protein kinase transmembrane receptor ROR1 isoform X1 [K05122; EC 2.7.10.1]
- ror2 (118300659): tyrosine-protein kinase transmembrane receptor ROR2 [K05123; EC 2.7.10.1]
- ryk (118318749): tyrosine-protein kinase RYK isoform X1 [K05128; EC 2.7.10.1]
- 118283477: 1-phosphatidylinositol 4,5-bisphosphate phosphodiesterase beta-1 isoform X1 [K05858; EC 3.1.4.11]
- plcb2 (118286622): 1-phosphatidylinositol 4,5-bisphosphate phosphodiesterase beta-2 [K05858; EC 3.1.4.11]
- plcb1l (118290181): 1-phosphatidylinositol 4,5-bisphosphate phosphodiesterase beta-1 isoform X1 [K05858; EC 3.1.4.11]
- 118290191: 1-phosphatidylinositol 4,5-bisphosphate phosphodiesterase beta-4-like isoform X1 [K05858; EC 3.1.4.11]
- plcb3 (118300360): 1-phosphatidylinositol 4,5-bisphosphate phosphodiesterase beta-3 isoform X1 [K05858; EC 3.1.4.11]
- 118283736: serine/threonine-protein phosphatase 2B regulatory subunit [K06268]
- ppp3r1b (118313056): serine/threonine-protein phosphatase 2B regulatory subunit [K06268]
- 118313172: Ras-related C3 botulinum toxin substrate 2 [K07860]
- rac3b (118286998): ras-related C3 botulinum toxin substrate 3b isoform X1 [K07861]
- rac3a (118289018): ras-related C3 botulinum toxin substrate 3a [K07861]
- gpc4 (118319387): glypican 4 [K08110]
- lgr6 (118316687): leucine-rich repeat-containing G protein-coupled receptor 6 [K08399]
- csnk1a1 (118319000): casein kinase I isoform X1 [K08957; EC 2.7.11.1]
- csnk1e (118288120): casein kinase I [K08960; EC 2.7.11.1]
- 118288586: casein kinase I [K08960; EC 2.7.11.1]
- 118288503: G1/S-specific cyclin-D2 [K10151]
- ccndx (118288636): cyclin Dx [K10151]
- ccnd2a (118315746): G1/S-specific cyclin-D2a isoform X1 [K10151]
- ccnd3 (118309273): G1/S-specific cyclin-D3 isoform X1 [K10152]
- bambia (118291330): BMP and activin membrane-bound inhibitor [K10162]
- sirt1 (118283453): NAD-dependent protein deacetylase sirtuin-1 [K11411; EC 2.3.1.286]
- 118300548: E3 ubiquitin-protein ligase RNF43 isoform X1 [K15694; EC 2.3.2.27]
- znrf3 (118313520): E3 ubiquitin-protein ligase znrf3 isoform X1 [K16273; EC 2.3.2.27]
- sost (118287331): sclerostin [K16834]
- 118309132: nuclear factor of activated T-cells, cytoplasmic 2 [K17332]
- nfatc2a (118317106): nuclear factor of activated T-cells, cytoplasmic 2 isoform X1 [K17332]
- nfatc3a (118301842): nuclear factor of activated T-cells, cytoplasmic 3 isoform X1 [K17333]
- nfatc3b (118314873): nuclear factor of activated T-cells, cytoplasmic 3 isoform X1 [K17333]
- nfatc4 (118310675): nuclear factor of activated T-cells, cytoplasmic 4 isoform X1 [K17334]
- rock2a (118285968): rho-associated protein kinase 2 isoform X1 [K17388; EC 2.7.11.39]
- 118290327: rho-associated protein kinase 2 isoform X1 [K17388; EC 2.7.11.39]
- rspo1 (118313746): R-spondin 1 [K19471]
- serpinf1 (118300233): pigment epithelium-derived factor [K19614]
- invs (118311725): inversin [K19626]
- 118288691: protein kinase C beta type isoform X1 [K19662; EC 2.7.11.13]
- 118312926: protein kinase C beta type isoform X1 [K19662; EC 2.7.11.13]
- prkcg (118314827): protein kinase C alpha type [K19663; EC 2.7.11.13]
- notum1a (118289330): palmitoleoyl-protein carboxylesterase notum1a isoform X1 [K19882; EC 3.1.1.98]
- notum1b (118313147): inactive palmitoleoyl-protein carboxylesterase notum1b [K19882; EC 3.1.1.98]
- notum2 (118313234): carboxylesterase notum2 [K19882; EC 3.1.1.98]
- 118286554: ankyrin repeat domain-containing protein 6 [K21435]
- ankrd6b (118290092): ankyrin repeat domain-containing protein 6 [K21435]
- ccn4a (118291769): cellular communication network factor 4a [K22471]
- rspo4 (118309629): R-spondin 2 [K23097]
- rspo2 (118314276): R-spondin 2 [K23097]
- 118289810: R-spondin 3 [K23098]
- rspo3 (118299665): R-spondin 3 [K23098]
- cby1 (118287016): protein chibby 1 [K23402]
- ctnnd2a (118291394): catenin delta-2 [K23491]
- ctnnd2b (118311380): catenin delta-2 [K23491]
- 118302389: mothers against decapentaplegic homolog 3 [K23605]
- smad3b (118315953): mothers against decapentaplegic homolog 3b [K23605]
- frzb (118282894): secreted frizzled-related protein 3 [K25481]
- ccdc88c (118285922): protein Daple [K25811]
- apcdd1l (118309971): protein APCDD1 [K25812]
- 118311409: protein APCDD1 [K25812]
- lzts2a (118283663): leucine zipper putative tumor suppressor 2 [K26471]
- 118287591: leucine zipper putative tumor suppressor 2 [K26471]

This pathway is Wnt signaling pathway - Scophthalmus maximus (turbot).
KEGG pathway smau04310
Class: Environmental Information Processing > Signal transduction
